Organism: Anacardium occidentale
Source: CashewCyc enzyme list, placed on PMN pathways by enzyme name (computationally predicted pathway/genome database)

Reactions in order:
1. a CDP-diacylglycerol + myo-inositol => a 1-phosphatidyl-1D-myo-inositol + CMP + H+ (EC 2.7.8.11)
   enzyme: phosphatidylinositol synthase, encoded by Anaoc.0011s0369
2. a 1-phosphatidyl-1D-myo-inositol + ATP => a 1-phosphatidyl-1D-myo-inositol 3-phosphate + ADP + H+ (EC 2.7.1.137)
   enzyme: phosphatidylinositol 3-kinase, encoded by Anaoc.1002s0002, Anaoc.1002s0003, Anaoc.0003s0809, Anaoc.0002s0404, Anaoc.0004s0442, Anaoc.0002s0403, Anaoc.1045s0002
3. a 1-phosphatidyl-1D-myo-inositol 3-phosphate + ATP => 1-phosphatidyl-1D-myo-inositol 3,5-bisphosphate + ADP + H+ (EC 2.7.1.150)
   enzyme: phosphatidylinositol-3-phosphate 5-kinase, encoded by Anaoc.0007s0397, Anaoc.0009s1213, Anaoc.0012s0148, Anaoc.0012s0147, Anaoc.0002s0121, Anaoc.0002s0120, Anaoc.0003s2013, Anaoc.0772s0005, Anaoc.0013s0872, Anaoc.0004s0928
   follows step 4
4. 1-phosphatidyl-1D-myo-inositol 3,5-bisphosphate + H2O => a 1-phosphatidyl-1D-myo-inositol 3-phosphate + phosphate (EC 3.1.3)
   enzyme: PI(3,5)P25'phosphatase, encoded by Anaoc.0009s0416, Anaoc.0007s0412, Anaoc.0009s1462, Anaoc.0012s0787, Anaoc.0884s0005, Anaoc.0884s0006, Anaoc.0019s0681, Anaoc.0032s0006, Anaoc.0032s0013, Anaoc.0013s0865
5. a 1-phosphatidyl-1D-myo-inositol + ATP => a 1-phosphatidyl-1D-myo-inositol 4-phosphate + ADP + H+ (EC 2.7.1.67)
   enzyme: phosphatidylinositol 4-kinase, encoded by Anaoc.0010s1337, Anaoc.0020s0384, Anaoc.0014s1177, Anaoc.0017s0734, Anaoc.0110s0008, Anaoc.1201s0001, Anaoc.0003s0514, Anaoc.0002s0682, Anaoc.0003s0442, Anaoc.0003s1517, Anaoc.0004s2222, Anaoc.0749s0011, Anaoc.0011s0457, Anaoc.0011s0456, Anaoc.0001s1957, Anaoc.0018s0847, Anaoc.0011s0455, Anaoc.0015s0666, Anaoc.0015s0177, Anaoc.0010s1565
   follows step 1
6. a 1-phosphatidyl-1D-myo-inositol 4-phosphate + ATP => a 1-phosphatidyl-1D-myo-inositol 4,5-bisphosphate + ADP + H+ (EC 2.7.1.68)
   enzyme: phosphatidylinositol 4 phosphate 5 kinase, encoded by Anaoc.0020s0323, Anaoc.0017s0669, Anaoc.0009s0889, Anaoc.0009s0916, Anaoc.0012s0372, Anaoc.0012s0388, Anaoc.0003s1859, Anaoc.0006s2010, Anaoc.0003s1013, Anaoc.0002s2282, Anaoc.0584s0002, Anaoc.0001s1321, Anaoc.1307s0005, Anaoc.0018s0560, Anaoc.0737s0003, Anaoc.0797s0006, Anaoc.0001s0626, Anaoc.0016s1396, Anaoc.0016s0868, Anaoc.0004s1643, Anaoc.0010s0507
7. a 1-phosphatidyl-1D-myo-inositol 4,5-bisphosphate + ATP => 1-phosphatidyl-1D-myo-inositol 3,4,5-trisphosphate + ADP + H+ (EC 2.7.1.153)
   no enzyme is linked to this step in the database
8. a 1-phosphatidyl-1D-myo-inositol 4-phosphate + ATP => a 1-phosphatidyl-1D-myo-inositol 3,4-bisphosphate + ADP + H+ (EC 2.7.1.154)
   no enzyme is linked to this step in the database
   follows step 5

Genes (69): Anaoc.0011s0369, Anaoc.1002s0002, Anaoc.1002s0003, Anaoc.0003s0809, Anaoc.0002s0404, Anaoc.0004s0442, Anaoc.0002s0403, Anaoc.1045s0002, Anaoc.0007s0397, Anaoc.0009s1213, Anaoc.0012s0148, Anaoc.0012s0147, Anaoc.0002s0121, Anaoc.0002s0120, Anaoc.0003s2013, Anaoc.0772s0005, Anaoc.0013s0872, Anaoc.0004s0928, Anaoc.0009s0416, Anaoc.0007s0412, Anaoc.0009s1462, Anaoc.0012s0787, Anaoc.0884s0005, Anaoc.0884s0006, Anaoc.0019s0681, Anaoc.0032s0006, Anaoc.0032s0013, Anaoc.0013s0865, Anaoc.0010s1337, Anaoc.0020s0384, Anaoc.0014s1177, Anaoc.0017s0734, Anaoc.0110s0008, Anaoc.1201s0001, Anaoc.0003s0514, Anaoc.0002s0682, Anaoc.0003s0442, Anaoc.0003s1517, Anaoc.0004s2222, Anaoc.0749s0011, Anaoc.0011s0457, Anaoc.0011s0456, Anaoc.0001s1957, Anaoc.0018s0847, Anaoc.0011s0455, Anaoc.0015s0666, Anaoc.0015s0177, Anaoc.0010s1565, Anaoc.0020s0323, Anaoc.0017s0669, Anaoc.0009s0889, Anaoc.0009s0916, Anaoc.0012s0372, Anaoc.0012s0388, Anaoc.0003s1859, Anaoc.0006s2010, Anaoc.0003s1013, Anaoc.0002s2282, Anaoc.0584s0002, Anaoc.0001s1321, Anaoc.1307s0005, Anaoc.0018s0560, Anaoc.0737s0003, Anaoc.0797s0006, Anaoc.0001s0626, Anaoc.0016s1396, Anaoc.0016s0868, Anaoc.0004s1643, Anaoc.0010s0507

This is the pathway 3-phosphoinositide biosynthesis

Identifier: PWY-6352
Synonyms: phosphatidylinositol-3,4-bisphosphate biosynthesis; phosphatidylinositol 3-phosphate biosynthesis; phosphatidylinositol-3,4,5-triphosphate biosynthesis
Pathway class: Phospholipid Biosynthesis
Linked pathways: myo-inositol -> myo-inositol biosynthesis
Evidence in the reference record: computational

Summary (from the reference record of this pathway):
Phosphoinositides play a key role in signal transduction in the eukaryotic cell, transmitting signals from the cell surface to modulate intracellular processes. One well known phosphoinositide pathway produces the secondary messengers D-myo-inositol (1,4,5)-trisphosphate and diacylglycerol and is described in D-myo-inositol (1,4,5)-trisphosphate biosynthesis.

The 3-phosphoinositide pathway described here is another one of the major pathways of intracellular signal transduction. At the center of this pathway are the phosphatidylinositol 3-kinases (PI 3-kinases), enzymes that produce the monophosphate phosphatidylinositol 3-phosphate, the bisphosphate phosphatidylinositol 3,4-bisphosphate and the trisphosphate phosphatidylinositol 3,4,5-trisphosphate, all important compounds in signaling cascades that influences a wide variety of cellular functions.

The 3-phosphoinositide pathway has been implicated in growth factor-dependent mitogenesis, membrane ruffling and glucose uptake, cell proliferation, oncogenic transformation, cell survival, cell migration, and intracellular protein trafficking. [PMID 8086005]. Some of the products of the PI 3-kinases, namely phosphatidylinositol 3,4-bisphosphate and the trisphosphate phosphatidylinositol 3,4,5-trisphosphate, are almost absent in quiescent cells but are produced rapidly upon stimulation by a variety of factors, suggesting a likely function as second messengers. In addition, these compounds do not seem to be substrates for phospholipases C [PMID 2553693], and it has been proposed that they may act via the activation of certain protein kinases such as Akt/RAC/PKB and certain protein kinase C isoforms [PMID 8181054, 7798235].

The enzymes responsible for the generation of 3' phosphoinositides, phosphatidylinositol 3-kinases, have been assigned to three classes based on structural similarity, substrate specificity, and probable mechanism of activation [PMID 9247130].

Class I is composed of heterodimeric enzymes, each containing one catalytic subunit, encoded by PIK3CA, PIK3CB, PIK3CG or PIK3CD, and one regulatory subunit, encoded by PIK3R1, PIK3R2, PIK3R3, PIK3R5 or PIK3R6. Even though all class I enzymes can phosphorylate in vitro phosphatidylinositol, a 1-phosphatidyl-1D-myo-inositol 4-phosphate and a 1-phosphatidyl-1D-myo-inositol 4,5-bisphosphate, only the later is beleived to be the in vivo substrate (EC 2.7.1.153).

Class II enzymes are monomeric proteins that are distinguished by a carboxy-terminal C2 (CalB) Ca2+-binding domain [PMID 9632630], and are encoded by PIK3C2A, PIK3C2B and PIK3C2G. They accept several types of substrates, and are the only mammalian enzyme thought to catalyze EC 2.7.1.154.

Class III enzymes are heterodimeric, composed of a catalytic subunit (PIK3C3) and a regulatory subunit (PIK3R4). These enzymes, which are homologs of the yeast Vps34p protein, can only phosphorylate an L-1-phosphatidyl-inositol (EC 2.7.1.137).
